Fatty acid biosynthesis in Antarctobacter aquimaris

Class: Lipid metabolism. Proteins placed by automatic annotation (unreviewed entries).

Member: enoyl-[acyl-carrier-protein] reductase (NADH) (EC 1.3.1.9). Genes: fabI_1 (MAA8898_01653, A0A238K841), fabI_2 (MAA8898_04864, A0A238L6X2)
  a 2,3-saturated acyl-[ACP] + NAD(+) = a (2E)-enoyl-[ACP] + NADH + H(+) [RHEA:10240]
Member: beta-ketoacyl-[acyl-carrier-protein] synthase III (EC 2.3.1.180). Genes: fabH_1 (MAA8898_03177, A0A238KRH2)
  malonyl-[ACP] + acetyl-CoA + H(+) = 3-oxobutanoyl-[ACP] + CO2 + CoA [RHEA:12080]
Member: 3-hydroxyacyl-[acyl-carrier-protein] dehydratase (EC 4.2.1.59). Genes: fabA (MAA8898_01658, A0A238K853)
  a (3R)-hydroxyacyl-[ACP] = a (2E)-enoyl-[ACP] + H2O [RHEA:13097]
Member: 3-oxoacyl-[acyl-carrier-protein] reductase (EC 1.1.1.100). Genes: fabG_13 (MAA8898_04768, A0A238L6E5)
  a (3R)-hydroxyacyl-[ACP] + NADP(+) = a 3-oxoacyl-[ACP] + NADPH + H(+) [RHEA:17397]
Member: beta-ketoacyl-[acyl-carrier-protein] synthase I (EC 2.3.1.41); beta-ketoacyl-[acyl-carrier-protein] synthase II (EC 2.3.1.179). Genes: fabF_2 (MAA8898_04568, A0A238L4M3)
  a fatty acyl-[ACP] + malonyl-[ACP] + H(+) = a 3-oxoacyl-[ACP] + holo-[ACP] + CO2 [RHEA:22836]
  (9Z)-hexadecenoyl-[ACP] + malonyl-[ACP] + H(+) = 3-oxo-(11Z)-octadecenoyl-[ACP] + holo-[ACP] + CO2 [RHEA:55040]
Other members. Genes: accB (MAA8898_03744, A0A238KYC5), acpP_2 (MAA8898_04767, A0A238L5Y2)
